# Carbapenem biosynthesis - Domibacillus sp. DTU_2020_1001157_1_SI_ALB_TIR_016
KEGG pathway dom00332
Organism: Domibacillus sp. DTU_2020_1001157_1_SI_ALB_TIR_016 (Prokaryotes > Bacteria > Bacilli > Domibacillus)
Genes are placed on KEGG's reference pathway by orthology. The organism may not use every step.
Class: Metabolism > Biosynthesis of other secondary metabolites

## Reactions
  L-Glutamate => L-Glutamyl 5-phosphate. ATP + L-Glutamate <=> ADP + L-Glutamyl 5-phosphate (R00239, EC 2.7.2.11). Catalysed by glutamate 5-kinase: proB (RRU94_17355).
  L-Glutamyl 5-phosphate => L-Glutamate 5-semialdehyde. L-Glutamate 5-semialdehyde + Orthophosphate + NADP+ <=> L-Glutamyl 5-phosphate + NADPH + H+ (R03313, EC 1.2.1.41). Catalysed by glutamate-5-semialdehyde dehydrogenase: RRU94_01790, RRU94_17360.
